Pavir.2NG422000 targets
Panicum virgatum, PlantRegMap

Method: promoter motif matches that lie in conserved elements or pass the FunTFBS conservation filter

Targets with a functional binding site (FunTFBS) (6):
Pavir.2NG259000, Pavir.1NG466200, Pavir.5NG073000, Pavir.2NG620000, Pavir.5NG241300, Pavir.5NG245400

Targets with a motif in a conserved element (36):
Pavir.1KG052200, Pavir.1KG535100, Pavir.1NG355100, Pavir.1NG490600, Pavir.1NG490700, Pavir.3NG049700, Pavir.4NG016500, Pavir.4NG119700, Pavir.4NG146300, Pavir.4NG322900, Pavir.4NG325000, Pavir.5KG453900, Pavir.5KG603300, Pavir.5KG672400, Pavir.5NG371400, Pavir.6NG226800, Pavir.6NG294600, Pavir.7KG001500, Pavir.7KG084900, Pavir.7KG334000, Pavir.7NG096400, Pavir.8NG229000, Pavir.9KG018500, Pavir.9KG018600, Pavir.9KG073600,
Pavir.9KG578600, Pavir.9KG591700, Pavir.9KG601300, Pavir.9KG611900, Pavir.9KG612000, Pavir.9NG352000, Pavir.9NG651600, Pavir.9NG734000, Pavir.9NG737100, Pavir.9NG739000, Pavir.9NG744200
